Organism: Flavobacterium pallidum. Proteins placed by automatic annotation (unreviewed entries).

Member: 3-hydroxyacyl-CoA dehydrogenase (EC 1.1.1.35). Genes: HYN49_10520 (A0A2S1SIU3)
  a (3S)-3-hydroxyacyl-CoA + NAD(+) = a 3-oxoacyl-CoA + NADH + H(+) [RHEA:22432]

Pathway: fatty acid beta-oxidation (lipid metabolism) in Flavobacterium pallidum.
